EMBL GEMs Desulfovermiculus halophilus DSM 18834: Glycine and Serine Metabolism
Organism: Desulfovermiculus halophilus DSM 18834
7 reactions and 7 genes.
The model file names no subsystems; reactions are grouped by the subsystem or pathway that their identifiers have in BiGG, VMH, KEGG or MetaCyc, so a group may be only a fragment of its pathway.

- L-Alanine + Glyoxylate ⇌ Glycine + Pyruvate in the cytosol. Alanine glyoxylate aminotransferase  irreversible (EC 2.6.1.44), encoded by WP_027369484.1.
- L-Serine + 5,6,7,8-Tetrahydrofolate ⇌ Glycine + H2O + 5,10-Methylenetetrahydrofolate in the cytosol. Glycine hydroxymethyltransferase, reversible (EC 2.1.2.1), encoded by WP_034622535.1.
- ATP + (R)-Glycerate → D-Glycerate 2-phosphate + ADP + H+ in the cytosol. Glycerate kinase (EC 2.7.1.31), encoded by WP_034622529.1.
- 3-Phospho-D-glycerate + Nicotinamide adenine dinucleotide → 3-Phosphohydroxypyruvate + H+ + Nicotinamide adenine dinucleotide - reduced in the cytosol. Phosphoglycerate dehydrogenase (EC 1.1.1.95), encoded by WP_027371125.1.
- 3-Phosphohydroxypyruvate + L-Glutamate → 2-Oxoglutarate + O-Phospho-L-serine in the cytosol. Phosphoserine transaminase (EC 2.6.1.52), no gene assigned.
- H2O + O-Phospho-L-serine → Phosphate + L-Serine in the cytosol. Phosphoserine phosphatase (L-serine) (EC 3.1.3.3), encoded by WP_034622367.1 or WP_084287541.1 or WP_084288359.1.
- Nicotinamide adenine dinucleotide + L-Threonine → L-2-Amino-3-oxobutanoate + H+ + Nicotinamide adenine dinucleotide - reduced in the cytosol. L-threonine dehydrogenase (EC 1.1.1.103), no gene assigned.